Tetrahydrofolate interconversion in Halovivax ruber XH-70

Class: One-carbon metabolism. Proteins placed by automatic annotation (unreviewed entries).

Member: glycine hydroxymethyltransferase (EC 2.1.2.1). Genes: glyA (Halru_1783, L0IEK5)
  (6R)-5,10-methylene-5,6,7,8-tetrahydrofolate + glycine + H2O = (6S)-5,6,7,8-tetrahydrofolate + L-serine [RHEA:15481]
Member: methylenetetrahydrofolate dehydrogenase (NADP(+)) (EC 1.5.1.5); methenyltetrahydrofolate cyclohydrolase (EC 3.5.4.9). Genes: folD (Halru_1785, L0ICA9)
  (6R)-5,10-methylene-5,6,7,8-tetrahydrofolate + NADP(+) = (6R)-5,10-methenyltetrahydrofolate + NADPH [RHEA:22812]
  (6R)-5,10-methenyltetrahydrofolate + H2O = (6R)-10-formyltetrahydrofolate + H(+) [RHEA:23700]
